A KEGG organism pathway
Organism: Macrococcoides canis (Prokaryotes > Bacteria > Bacilli > Macrococcoides)
Derived from the reference map by orthology, which does not show that the pathway is active here.

Reactions
- Pyruvate => (S)-2-Acetolactate. (S)-2-Acetolactate + CO2 <=> 2 Pyruvate (R00226, EC 2.2.1.6). Catalysed by acetolactate synthase I/II/III large subunit: alsS (MCCS_00110).
- 3-Methyl-2-oxobutanoic acid => L-Valine. L-Valine + 2-Oxoglutarate <=> 3-Methyl-2-oxobutanoic acid + L-Glutamate (R01214, EC 2.6.1.42). Catalysed by branched-chain amino acid aminotransferase: ilvE (MCCS_24020).
- 2-Oxobutanoate => (S)-2-Aceto-2-hydroxybutanoate. Pyruvate + 2-Oxobutanoate <=> (S)-2-Aceto-2-hydroxybutanoate + CO2 (R08648, EC 2.2.1.6). Catalysed by acetolactate synthase I/II/III large subunit: alsS.
- (S)-3-Methyl-2-oxopentanoic acid => L-Isoleucine. L-Isoleucine + 2-Oxoglutarate <=> (S)-3-Methyl-2-oxopentanoic acid + L-Glutamate (R02199, EC 2.6.1.42). Catalysed by branched-chain amino acid aminotransferase: ilvE.
- 3-Methyl-2-oxobutanoic acid => L-Valine. L-Valine + H2O + NAD+ <=> 3-Methyl-2-oxobutanoic acid + Ammonia + NADH + H+ (R01434, EC 1.4.1.9). Catalysed by leucine dehydrogenase: ldh_2 (MCCS_13520).
- (S)-3-Methyl-2-oxopentanoic acid => L-Isoleucine. L-Isoleucine + NAD+ + H2O <=> (S)-3-Methyl-2-oxopentanoic acid + Ammonia + NADH + H+ (R02196, EC 1.4.1.9). Catalysed by leucine dehydrogenase: ldh_2.
- L-Leucine <=> 4-Methyl-2-oxopentanoate. L-Leucine + H2O + NAD+ <=> 4-Methyl-2-oxopentanoate + Ammonia + NADH + H+ (R01088, EC 1.4.1.9). Catalysed by leucine dehydrogenase: ldh_2.
- L-Leucine <=> 4-Methyl-2-oxopentanoate. L-Leucine + 2-Oxoglutarate <=> 4-Methyl-2-oxopentanoate + L-Glutamate (R01090, EC 2.6.1.42). Catalysed by branched-chain amino acid aminotransferase: ilvE.

The pathway described above: Valine, leucine and isoleucine biosynthesis - Macrococcoides canis
KEGG pathway mcak00290
Class: Metabolism > Amino acid metabolism
